MapMan bin: RNA processing > RNA homeostasis > Exon Junction complex (EJC) > peripheral components > component RNPS1
Species: Glycine max
Database: MapMan bin assignment (MapMan store resource 533)
Identifier: 16.4.5.2.1
Parent bin: RNA processing > RNA homeostasis > Exon Junction complex (EJC) > peripheral components

Genes assigned to this bin (2):
- LOC100804778 (serine/arginine-rich splicing factor SR45)
- LOC100783566 (serine/arginine-rich splicing factor SR45)
